A KEGG organism pathway
Organism: Flavobacterium sediminilitoris (Prokaryotes > Bacteria > Bacteroidota > Flavobacterium)
Projected from a reference pathway through KEGG orthologs, so not all of it need apply to this organism.

Reactions
- Glutathione => Glutathione disulfide. Hydrogen peroxide + 2 Glutathione <=> Glutathione disulfide + 2 H2O (R00274, EC 1.11.1.9). Catalysed by glutathione peroxidase: LXD69_01445.
- Cys-Gly => Glycine + L-Cysteine. Cys-Gly + H2O <=> L-Cysteine + Glycine (R00899, EC 3.4.11.2, 3.4.13.-). Catalysed by aminopeptidase N: LXD69_14245; dipeptidase D: LXD69_11240.
- R-S-Cysteinylglycine => S-Substituted L-cysteine + Glycine. R-S-Cysteinylglycine + H2O <=> S-Substituted L-cysteine + Glycine (R04951, EC 3.4.11.2, 3.4.13.-). Catalysed by aminopeptidase N: LXD69_14245; dipeptidase D: LXD69_11240.
- NADP+ => NADPH. Isocitrate + NADP+ <=> 2-Oxoglutarate + CO2 + NADPH + H+ (R00267, EC 1.1.1.42). Catalysed by isocitrate dehydrogenase: LXD69_16105.

The pathway described above: Glutathione metabolism - Flavobacterium sediminilitoris
KEGG pathway fsd00480
Class: Metabolism > Metabolism of other amino acids
